Organism: Malus domestica
Source: MapMan bin assignment (PLAZA 5.0)

Genes assigned to this bin (2):
- MD05G1187900
- MD10G1175500

MapMan bin: Cell wall organisation > hemicellulose > xyloglucan > biosynthesis > 1,2-beta-galactosyltransferase (MUR3)
Identifier: 21.2.1.1.3
Parent bin: Cell wall organisation > hemicellulose > xyloglucan > biosynthesis
